FMN biosynthesis in Lactobacillus hamsteri DSM 5661 = JCM 6256

Class: Cofactor biosynthesis. Proteins placed by automatic annotation (unreviewed entries).

Sub-pathway: FMN from riboflavin (ATP route)
Step 1 of 1: riboflavin kinase (EC 2.7.1.26); FAD synthase (EC 2.7.7.2). Genes: FC39_GL000523 (A0A0R1Y4C3)
  riboflavin + ATP = FMN + ADP + H(+) [RHEA:14357]
  FMN + ATP + H(+) = FAD + diphosphate [RHEA:17237]
